XMP biosynthesis via salvage pathway in Dialister succinatiphilus YIT 11850

Class: Purine metabolism. Proteins placed by automatic annotation (unreviewed entries).

Sub-pathway: XMP from xanthine
Step 1 of 1: xanthine phosphoribosyltransferase (EC 2.4.2.22). Genes: xpt (HMPREF9453_00513, H1CYS5)
  XMP + diphosphate = xanthine + 5-phospho-alpha-D-ribose 1-diphosphate [RHEA:10800]
